Organism: Zosterops hypoxanthus. Proteins placed by automatic annotation (unreviewed entries).

Member: carnitine O-palmitoyltransferase (EC 2.3.1.21). Genes: Cpt1a (ZOSHYP_R01211, A0A7L2KL99)
  (R)-carnitine + hexadecanoyl-CoA = O-hexadecanoyl-(R)-carnitine + CoA [RHEA:12661]
Member: carnitine O-palmitoyltransferase (EC 2.3.1.21); carnitine O-octanoyltransferase (EC 2.3.1.137). Genes: Cpt2 (ZOSHYP_R05469, A0A7L2K3A9)
  (R)-carnitine + hexadecanoyl-CoA = O-hexadecanoyl-(R)-carnitine + CoA [RHEA:12661]
  octanoyl-CoA + (R)-carnitine = O-octanoyl-(R)-carnitine + CoA [RHEA:17177]
  4,8-dimethylnonanoyl-CoA + (R)-carnitine = O-4,8-dimethylnonanoyl-(R)-carnitine + CoA [RHEA:44860]
  (R)-carnitine + (9Z)-octadecenoyl-CoA = O-(9Z)-octadecenoyl-(R)-carnitine + CoA [RHEA:44856]
  (9Z)-tetradecenoyl-CoA + (R)-carnitine = O-(9Z)-tetradecenoyl-(R)-carnitine + CoA [RHEA:44848]
  eicosanoyl-CoA + (R)-carnitine = O-eicosanoyl-(R)-carnitine + CoA [RHEA:44844]
  (5Z)-tetradecenoyl-CoA + (R)-carnitine = O-(5Z)-tetradecenoyl-(R)-carnitine + CoA [RHEA:44852]
  dodecanoyl-CoA + (R)-carnitine = O-dodecanoyl-R-carnitine + CoA [RHEA:40279]
  decanoyl-CoA + (R)-carnitine = O-decanoyl-(R)-carnitine + CoA [RHEA:44828]
  (R)-carnitine + octadecanoyl-CoA = O-octadecanoyl-(R)-carnitine + CoA [RHEA:44840]
  tetradecanoyl-CoA + (R)-carnitine = O-tetradecanoyl-(R)-carnitine + CoA [RHEA:44832]
Member: enoyl-CoA hydratase (EC 4.2.1.17); long-chain-3-hydroxyacyl-CoA dehydrogenase (EC 1.1.1.211). Genes: Hadha (ZOSHYP_R10256, A0A7L2K536)
  a (3S)-3-hydroxyacyl-CoA = a (2E)-enoyl-CoA + H2O [RHEA:16105]
  a 4-saturated-(3S)-3-hydroxyacyl-CoA = a (3E)-enoyl-CoA + H2O [RHEA:20724]
  (3S)-hydroxyhexadecanoyl-CoA + NAD(+) = 3-oxohexadecanoyl-CoA + NADH + H(+) [RHEA:31159]
  (3S)-hydroxydecanoyl-CoA + NAD(+) = 3-oxodecanoyl-CoA + NADH + H(+) [RHEA:31187]
  (3S)-hydroxyhexadecanoyl-CoA = (2E)-hexadecenoyl-CoA + H2O [RHEA:31163]
  (3S)-hydroxyoctanoyl-CoA + NAD(+) = 3-oxooctanoyl-CoA + NADH + H(+) [RHEA:31195]
  (3S)-3-hydroxydodecanoyl-CoA + NAD(+) = 3-oxododecanoyl-CoA + NADH + H(+) [RHEA:31179]
  (3S)-hydroxytetradecanoyl-CoA + NAD(+) = 3-oxotetradecanoyl-CoA + NADH + H(+) [RHEA:31167]
  (3S)-3-hydroxydodecanoyl-CoA = (2E)-dodecenoyl-CoA + H2O [RHEA:31075]
  (3S)-hydroxyoctanoyl-CoA = (2E)-octenoyl-CoA + H2O [RHEA:31199]
  1'-[1,2-di-(9Z,12Z-octadecadienoyl)-sn-glycero-3-phospho]-3'-[1-(9Z,12Z-octadecadienoyl)-sn-glycero-3-phospho]-glycerol + (9Z,12Z)-octadecadienoyl-CoA = 1',3'-bis-[1,2-di-(9Z,12Z-octadecadienoyl)-sn-glycero-3-phospho]-glycerol + CoA [RHEA:43672]
  a long-chain (3S)-3-hydroxy fatty acyl-CoA + NAD(+) = a long-chain 3-oxo-fatty acyl-CoA + NADH + H(+) [RHEA:52656]
  1'-[1,2-di-(9Z,12Z-octadecadienoyl)-sn-glycero-3-phospho]-3'-[1-(9Z,12Z-octadecadienoyl)-sn-glycero-3-phospho]-glycerol + (9Z)-octadecenoyl-CoA = 1'-[1,2-di-(9Z,12Z-octadecadienoyl)-sn-glycero-3-phospho]-3'-[1-(9Z,12Z-octadecadienoyl)-2-(9Z-octadecenoyl)-sn-glycero-3-phospho]-glycerol + CoA [RHEA:43676]
  1'-[1,2-di-(9Z,12Z-octadecadienoyl)-sn-glycero-3-phospho]-3'-[1-(9Z,12Z-octadecadienoyl)-sn-glycero-3-phospho]-glycerol + hexadecanoyl-CoA = 1'-[1,2-di-(9Z,12Z-octadecadienoyl)-sn-glycero-3-phospho]-3'-[1-(9Z,12Z-octadecadienoyl)-2-hexadecanoyl-sn-glycero-3-phospho]-glycerol + CoA [RHEA:43680]
Member: carnitine O-octanoyltransferase (EC 2.3.1.137). Genes: Crot (ZOSHYP_R09451, A0A7L2L2U6)
  octanoyl-CoA + (R)-carnitine = O-octanoyl-(R)-carnitine + CoA [RHEA:17177]
  4,8-dimethylnonanoyl-CoA + (R)-carnitine = O-4,8-dimethylnonanoyl-(R)-carnitine + CoA [RHEA:44860]
Other members. Genes: Hsd17b4_0 (ZOSHYP_R07222, A0A7L2K9V7)

Pathway: fatty acid beta-oxidation (lipid metabolism) in Zosterops hypoxanthus.
